Peroxisomal fatty acid beta-oxidation in Clohesyomyces aquaticus

Class: Lipid metabolism. Proteins placed by automatic annotation (unreviewed entries).

Member: acyl-CoA oxidase (EC 1.3.3.6). Genes: BCR34DRAFT_519496 (A0A1Y1Z5P1)
  a 2,3-saturated acyl-CoA + O2 = a (2E)-enoyl-CoA + H2O2 [RHEA:38959]
